Sucrose metabolism in Kosakonia cowanii JCM 10956 = DSM 18146

Class: Glycan biosynthesis. Proteins placed by automatic annotation (unreviewed entries).

Other members. Genes: BWI95_04940 (A0A807LB33), BWI95_17965 (A0A807LL62)
